One subsystem of EMBL GEMs Lactobacillus pasteurii DSM 23907 CRBIP 24 76 type strain CRBIP 24 76, a genome-scale metabolic model of Lactobacillus pasteurii DSM 23907 CRBIP 24 76 type strain CRBIP 24 76: 20 reactions and 25 genes.
The model file names no subsystems; reactions are grouped by the subsystem or pathway that their identifiers have in BiGG, VMH, KEGG or MetaCyc, so a group may be only a fragment of its pathway.

reaction | equation | compartment | EC | gene rule | PMID
Alcohol dehydrogenase (ethanol, NADP) | Ethanol + NADP+ <=> Acetaldehyde + H+ + NADPH | cytosol | 1.1.1.1, 1.1.1.184, 1.1.1.2 | WP_009559339.1 | -
Enolase | D-Glycerate 2-phosphate <=> H2O + Phosphoenolpyruvate | cytosol | 4.2.1.11 | WP_009560222.1 | -
Pyruvate kinase | ADP + H+ + Phosphoenolpyruvate => ATP + Pyruvate | cytosol | 2.7.1.40 | WP_009559909.1 | -
L-lactate dehydrogenase | L-Lactate + NAD+ <=> H+ + NADH + Pyruvate | cytosol | 1.1.1.27 | WP_009559390.1 or WP_009559412.1 | -
Pyruvate dehydrogenase | CoA + NAD+ + Pyruvate => Acetyl-CoA + CO2 + NADH | cytosol | 2.3.1.12 | (WP_009559585.1 and WP_009559586.1 and WP_009559587.1) or (WP_009559584.1 and WP_009559585.1 and WP_009559586.1 and WP_009559587.1) | -
Phosphoenolpyruvate synthase | ATP + H2O + Pyruvate => AMP + 2 H+ + Phosphoenolpyruvate + Phosphate | cytosol | 2.7.9.2 | WP_009559446.1 | -
Glycine-cleavage complex | NAD+ + Dihydrolipolprotein => H+ + NADH + Lipoylprotein | cytosol | 1.8.1.4 | WP_009559587.1 | -
Phosphoglycerate mutase | D-Glycerate 2-phosphate <=> 3-Phospho-D-glycerate | cytosol | 5.4.2.12 | WP_009559205.1 or WP_009559265.1 or WP_009559332.1 or WP_009559576.1 or WP_009559747.1 or WP_009559960.1 | -
Phosphoglycerate kinase | 3-Phospho-D-glycerate + ATP <=> 3-Phospho-D-glyceroyl phosphate + ADP | cytosol | 2.7.2.3 | WP_009560457.1 | -
Glyceraldehyde-3-phosphate dehydrogenase | Glyceraldehyde 3-phosphate + NAD+ + Phosphate <=> 3-Phospho-D-glyceroyl phosphate + H+ + NADH | cytosol | 1.2.1.59 | WP_009560458.1 | -
Fructose 6-phosphate aldolase | D-Fructose 6-phosphate <=> Dihydroxyacetone + Glyceraldehyde 3-phosphate | cytosol | 4.1.2 | - | -
Fructose-bisphosphate aldolase | D-Fructose 1,6-bisphosphate <=> Dihydroxyacetone phosphate + Glyceraldehyde 3-phosphate | cytosol | 4.1.2.13 | WP_009560386.1 | -
Triose-phosphate isomerase | Dihydroxyacetone phosphate <=> Glyceraldehyde 3-phosphate | cytosol | 5.3.1.1 | WP_009560456.1 | -
Glucose-6-phosphate phosphatase | D-Glucose 6-phosphate + H2O => D-Glucose + Phosphate | cytosol | 3.1.3.9 | WP_009560138.1 | -
Hexokinase (D-glucose:ATP) | ATP + D-Glucose => ADP + D-Glucose 6-phosphate + H+ | cytosol | 2.7.1.2 | WP_009560060.1 | -
Glucose-6-phosphate isomerase | D-Glucose 6-phosphate <=> D-Fructose 6-phosphate | cytosol | 5.3.1.9 | WP_009560408.1 | -
Phosphofructokinase | ATP + D-Fructose 6-phosphate => ADP + D-Fructose 1,6-bisphosphate + H+ | cytosol | 2.7.1.11 | WP_009559910.1 | -
Glycogen phosphorylase | Glycogen + Phosphate => D-Glucose 1-phosphate | cytosol | - | - | -
Glucose-1-phosphate adenylyltransferase | ATP + D-Glucose 1-phosphate + H+ => ADPglucose + Diphosphate | cytosol | 2.7.7.27 | WP_009558835.1 | -
Glycogen synthase (ADPGlc) | ADPglucose => ADP + Glycogen + H+ | cytosol | 2.4.1.21 | - | -

Subsystem: Glycolysis / Gluconeogenesis